L-methionine biosynthesis via salvage pathway in Meiothermus ruber DSM 1279

Class: Amino-acid biosynthesis. Proteins placed by automatic annotation (unreviewed entries).

Sub-pathway: L-methionine from S-methyl-5-thio-alpha-D-ribose 1-phosphate
Step 1 of 6: S-methyl-5-thioribose-1-phosphate isomerase (EC 5.3.1.23). Genes: mtnA (Mrub_0999, D3PQN1)
  5-(methylsulfanyl)-alpha-D-ribose 1-phosphate = 5-(methylsulfanyl)-D-ribulose 1-phosphate [RHEA:19989]

Not placed at a step:
Other members. Genes: Mrub_1054 (D3PQT5)
